Metabolism of xenobiotics by cytochrome P450 in Pseudoxanthomonas winnipegensis
Subsystem of 2480810.8 (emmamglass/ProbioticsAndWomensHealth), a genome-scale metabolic model of Pseudoxanthomonas winnipegensis. It holds 21 reactions and 27 genes.
The model file names no subsystems; reactions are grouped by the subsystem or pathway that their identifiers have in BiGG, VMH, KEGG or MetaCyc, so a group may be only a fragment of its pathway.
Gene identifiers with a prefix, such as psd:DSC_05080, appear to be sequence matches in KEGG and can belong to other species.

- GSH + 2,3-Epoxyaflatoxin B1 <=> Aflatoxin B1exo-8,9-epoxide-GSH in the cytosol. glutathione-S-transferase (EC 2.5.1.18), encoded by psd:DSC_05080 or xph:XppCFBP6546_04990 or psd:DSC_09665 or bbt:BBta_6889 or ges:VT84_03795 or thes:FHQ07_08880 or abs:AZOBR_p1130155 or thi:THI_2919 or dko:I596_1564 or rbd:ALSL_1589 or xsa:SB85_03715 or pse:NH8B_1428 or reh:H16_B0522 or lez:GLE_0418 or pmex:H4W19_02965 or psd:DSC_00835 or xbc:ELE36_15890 or hoh:Hoch_1299 or calh:IJ00_09070 or hsi:BOX17_13615 or vpd:VAPA_2c10810.
- 2,2-Dichlorooxirane + GSH <=> 2-(S-Glutathionyl)acetyl chloride + Cl- + H+ in the cytosol. 1,1-Dichloroethylene-Epoxide:Glutathione S-(Chloroepoxyethyl)Transferase [2-(S-Glutathionyl)Acetyl-Chloride-Forming] (EC 2.5.1.18), encoded by psd:DSC_05080 or xph:XppCFBP6546_04990 or psd:DSC_09665 or bbt:BBta_6889 or ges:VT84_03795 or thes:FHQ07_08880 or abs:AZOBR_p1130155 or thi:THI_2919 or dko:I596_1564 or rbd:ALSL_1589 or xsa:SB85_03715 or pse:NH8B_1428 or reh:H16_B0522 or lez:GLE_0418 or pmex:H4W19_02965 or psd:DSC_00835 or xbc:ELE36_15890 or hoh:Hoch_1299 or calh:IJ00_09070 or hsi:BOX17_13615 or vpd:VAPA_2c10810.
- TCE + GSH <=> DCVG + H+ + Cl- in the cytosol. Trichloroethene:Glutathione S-(1,2-Dichlorovinyl)Transferase (EC 2.5.1.18), encoded by psd:DSC_05080 or xph:XppCFBP6546_04990 or psd:DSC_09665 or bbt:BBta_6889 or ges:VT84_03795 or thes:FHQ07_08880 or abs:AZOBR_p1130155 or thi:THI_2919 or dko:I596_1564 or rbd:ALSL_1589 or xsa:SB85_03715 or pse:NH8B_1428 or reh:H16_B0522 or lez:GLE_0418 or pmex:H4W19_02965 or psd:DSC_00835 or xbc:ELE36_15890 or hoh:Hoch_1299 or calh:IJ00_09070 or hsi:BOX17_13615 or vpd:VAPA_2c10810.
- GSH + 2-(S-Glutathionyl)acetyl chloride <=> 2-(S-Glutathionyl)acetyl glutathione + H+ + Cl- in the cytosol. 2-(S-Glutathionyl)Acetyl-Chloride:Glutathione 2-(S-Glutathionyl)Acetyltransferase (EC 2.5.1.18), encoded by psd:DSC_05080 or xph:XppCFBP6546_04990 or psd:DSC_09665 or bbt:BBta_6889 or ges:VT84_03795 or thes:FHQ07_08880 or abs:AZOBR_p1130155 or thi:THI_2919 or dko:I596_1564 or rbd:ALSL_1589 or xsa:SB85_03715 or pse:NH8B_1428 or reh:H16_B0522 or lez:GLE_0418 or pmex:H4W19_02965 or psd:DSC_00835 or xbc:ELE36_15890 or hoh:Hoch_1299 or calh:IJ00_09070 or hsi:BOX17_13615 or vpd:VAPA_2c10810.
- Chloroacetyl chloride + GSH <=> S-(2-Chloroacetyl)glutathione + H+ + Cl- in the cytosol. Chloroacetyl-Chloride:Glutathione S-Chloroacetyltransferase (EC 2.5.1.18), encoded by psd:DSC_05080 or xph:XppCFBP6546_04990 or psd:DSC_09665 or bbt:BBta_6889 or ges:VT84_03795 or thes:FHQ07_08880 or abs:AZOBR_p1130155 or thi:THI_2919 or dko:I596_1564 or rbd:ALSL_1589 or xsa:SB85_03715 or pse:NH8B_1428 or reh:H16_B0522 or lez:GLE_0418 or pmex:H4W19_02965 or psd:DSC_00835 or xbc:ELE36_15890 or hoh:Hoch_1299 or calh:IJ00_09070 or hsi:BOX17_13615 or vpd:VAPA_2c10810.
- 1-Nitronaphthalene-5,6-oxide + GSH <=> 1-Nitro-5-hydroxy-6-glutathionyl-5,6-dihydronaphthalene in the cytosol. 1-Nitro-5-Hydroxy-6-Glutathionyl-5,6-Dihydronaphthalene Glutathione-Lyase (Epoxide-Forming) (EC 2.5.1.18), encoded by psd:DSC_05080 or xph:XppCFBP6546_04990 or psd:DSC_09665 or bbt:BBta_6889 or ges:VT84_03795 or thes:FHQ07_08880 or abs:AZOBR_p1130155 or thi:THI_2919 or dko:I596_1564 or rbd:ALSL_1589 or xsa:SB85_03715 or pse:NH8B_1428 or reh:H16_B0522 or lez:GLE_0418 or pmex:H4W19_02965 or psd:DSC_00835 or xbc:ELE36_15890 or hoh:Hoch_1299 or calh:IJ00_09070 or hsi:BOX17_13615 or vpd:VAPA_2c10810.
- 1-Nitronaphthalene-7,8-oxide + GSH <=> 1-Nitro-7-hydroxy-8-glutathionyl-7,8-dihydronaphthalene in the cytosol. 1-Nitro-7-Hydroxy-8-Glutathionyl-7,8-Dihydronaphthalene Glutathione-Lyase (Epoxide-Forming) (EC 2.5.1.18), encoded by psd:DSC_05080 or xph:XppCFBP6546_04990 or psd:DSC_09665 or bbt:BBta_6889 or ges:VT84_03795 or thes:FHQ07_08880 or abs:AZOBR_p1130155 or thi:THI_2919 or dko:I596_1564 or rbd:ALSL_1589 or xsa:SB85_03715 or pse:NH8B_1428 or reh:H16_B0522 or lez:GLE_0418 or pmex:H4W19_02965 or psd:DSC_00835 or xbc:ELE36_15890 or hoh:Hoch_1299 or calh:IJ00_09070 or hsi:BOX17_13615 or vpd:VAPA_2c10810.
- Bromobenzene-2,3-oxide + GSH <=> 2,3-Dihydro-2-S-glutathionyl-3-hydroxy bromobenzene in the cytosol. 2,3-Dihydro-2-S-Glutathionyl-3-Hydroxy Bromobenzene Glutathione-Lyase (Epoxide-Forming) (EC 2.5.1.18), encoded by psd:DSC_05080 or xph:XppCFBP6546_04990 or psd:DSC_09665 or bbt:BBta_6889 or ges:VT84_03795 or thes:FHQ07_08880 or abs:AZOBR_p1130155 or thi:THI_2919 or dko:I596_1564 or rbd:ALSL_1589 or xsa:SB85_03715 or pse:NH8B_1428 or reh:H16_B0522 or lez:GLE_0418 or pmex:H4W19_02965 or psd:DSC_00835 or xbc:ELE36_15890 or hoh:Hoch_1299 or calh:IJ00_09070 or hsi:BOX17_13615 or vpd:VAPA_2c10810.
- Benzo[a]pyrene-cis-7,8-dihydrodiol + GSH <=> 7,8-Dihydro-7-hydroxy-8-S-glutathionyl-benzo[a]pyrene + H2O in the cytosol. 7,8-dihydro-7-hydroxy-8-S-glutathionyl-benzo[a]pyrene hydrolase (EC 2.5.1.18), encoded by psd:DSC_05080 or xph:XppCFBP6546_04990 or psd:DSC_09665 or bbt:BBta_6889 or ges:VT84_03795 or thes:FHQ07_08880 or abs:AZOBR_p1130155 or thi:THI_2919 or dko:I596_1564 or rbd:ALSL_1589 or xsa:SB85_03715 or pse:NH8B_1428 or reh:H16_B0522 or lez:GLE_0418 or pmex:H4W19_02965 or psd:DSC_00835 or xbc:ELE36_15890 or hoh:Hoch_1299 or calh:IJ00_09070 or hsi:BOX17_13615 or vpd:VAPA_2c10810.
- (1S,2R)-Naphthalene epoxide + GSH <=> (1S)-Hydroxy-(2S)-glutathionyl-1,2-dihydronaphthalene in the cytosol. (1S)-Hydroxy-(2S)-Glutathionyl-1,2-Dihydronaphthalene Glutathione-Lyase (Epoxide-Forming) (EC 2.5.1.18), encoded by psd:DSC_05080 or xph:XppCFBP6546_04990 or psd:DSC_09665 or bbt:BBta_6889 or ges:VT84_03795 or thes:FHQ07_08880 or abs:AZOBR_p1130155 or thi:THI_2919 or dko:I596_1564 or rbd:ALSL_1589 or xsa:SB85_03715 or pse:NH8B_1428 or reh:H16_B0522 or lez:GLE_0418 or pmex:H4W19_02965 or psd:DSC_00835 or xbc:ELE36_15890 or hoh:Hoch_1299 or calh:IJ00_09070 or hsi:BOX17_13615 or vpd:VAPA_2c10810.
- 2,2-Dichloroacetaldehyde + GSH <=> S-(2,2-Dichloro-1-hydroxy)ethyl glutathione in the cytosol. S-(2,2-Dichloro-1-Hydroxy)Ethyl-Glutathione 2,2-Dichloroacetaldehyde-Lyase (Glutathione-Forming) (EC 2.5.1.18), encoded by psd:DSC_05080 or xph:XppCFBP6546_04990 or psd:DSC_09665 or bbt:BBta_6889 or ges:VT84_03795 or thes:FHQ07_08880 or abs:AZOBR_p1130155 or thi:THI_2919 or dko:I596_1564 or rbd:ALSL_1589 or xsa:SB85_03715 or pse:NH8B_1428 or reh:H16_B0522 or lez:GLE_0418 or pmex:H4W19_02965 or psd:DSC_00835 or xbc:ELE36_15890 or hoh:Hoch_1299 or calh:IJ00_09070 or hsi:BOX17_13615 or vpd:VAPA_2c10810.
- Benzo[a]pyrene-4,5-oxide + GSH <=> 4,5-Dihydro-4-hydroxy-5-S-glutathionyl-benzo[a]pyrene in the cytosol. 4,5-Dihydro-4-Hydroxy-5-S-Glutathionyl-Benzo[A]Pyrene Glutathione-Lyase (Epoxide-Forming) (EC 2.5.1.18), encoded by psd:DSC_05080 or xph:XppCFBP6546_04990 or psd:DSC_09665 or bbt:BBta_6889 or ges:VT84_03795 or thes:FHQ07_08880 or abs:AZOBR_p1130155 or thi:THI_2919 or dko:I596_1564 or rbd:ALSL_1589 or xsa:SB85_03715 or pse:NH8B_1428 or reh:H16_B0522 or lez:GLE_0418 or pmex:H4W19_02965 or psd:DSC_00835 or xbc:ELE36_15890 or hoh:Hoch_1299 or calh:IJ00_09070 or hsi:BOX17_13615 or vpd:VAPA_2c10810.
- 2-Bromoacetaldehyde + GSH <=> HBr + S-(Formylmethyl)glutathione + H+ in the cytosol. 2-Bromoacetaldehyde:Glutathione S-(Formylmethyl)Transferase (EC 2.5.1.18), encoded by psd:DSC_05080 or xph:XppCFBP6546_04990 or psd:DSC_09665 or bbt:BBta_6889 or ges:VT84_03795 or thes:FHQ07_08880 or abs:AZOBR_p1130155 or thi:THI_2919 or dko:I596_1564 or rbd:ALSL_1589 or xsa:SB85_03715 or pse:NH8B_1428 or reh:H16_B0522 or lez:GLE_0418 or pmex:H4W19_02965 or psd:DSC_00835 or xbc:ELE36_15890 or hoh:Hoch_1299 or calh:IJ00_09070 or hsi:BOX17_13615 or vpd:VAPA_2c10810.
- 1,2-Dibromoethane + GSH <=> Glutathione episulfonium ion + H+ + 2 HBr in the cytosol. 1,2-Dibromoethane:Glutathione Ethylenetransferase (EC 2.5.1.18), encoded by psd:DSC_05080 or xph:XppCFBP6546_04990 or psd:DSC_09665 or bbt:BBta_6889 or ges:VT84_03795 or thes:FHQ07_08880 or abs:AZOBR_p1130155 or thi:THI_2919 or dko:I596_1564 or rbd:ALSL_1589 or xsa:SB85_03715 or pse:NH8B_1428 or reh:H16_B0522 or lez:GLE_0418 or pmex:H4W19_02965 or psd:DSC_00835 or xbc:ELE36_15890 or hoh:Hoch_1299 or calh:IJ00_09070 or hsi:BOX17_13615 or vpd:VAPA_2c10810.
- GSH + (1S,2R)-Naphthalene epoxide <=> (1R)-Glutathionyl-(2R)-hydroxy-1,2-dihydronaphthalene in the cytosol. (1R)-Glutathionyl-(2R)-Hydroxy-1,2-Dihydronaphthalene Glutathione-Lyase (Epoxide-Forming) (EC 2.5.1.18), encoded by psd:DSC_05080 or xph:XppCFBP6546_04990 or psd:DSC_09665 or bbt:BBta_6889 or ges:VT84_03795 or thes:FHQ07_08880 or abs:AZOBR_p1130155 or thi:THI_2919 or dko:I596_1564 or rbd:ALSL_1589 or xsa:SB85_03715 or pse:NH8B_1428 or reh:H16_B0522 or lez:GLE_0418 or pmex:H4W19_02965 or psd:DSC_00835 or xbc:ELE36_15890 or hoh:Hoch_1299 or calh:IJ00_09070 or hsi:BOX17_13615 or vpd:VAPA_2c10810.
- Bromobenzene-3,4-oxide + GSH <=> 3,4-Dihydro-3-hydroxy-4-S-glutathionyl bromobenzene in the cytosol. 3,4-Dihydro-3-Hydroxy-4-S-Glutathionyl Bromobenzene Glutathione-Lyase (Epoxide-Forming) (EC 2.5.1.18), encoded by psd:DSC_05080 or xph:XppCFBP6546_04990 or psd:DSC_09665 or bbt:BBta_6889 or ges:VT84_03795 or thes:FHQ07_08880 or abs:AZOBR_p1130155 or thi:THI_2919 or dko:I596_1564 or rbd:ALSL_1589 or xsa:SB85_03715 or pse:NH8B_1428 or reh:H16_B0522 or lez:GLE_0418 or pmex:H4W19_02965 or psd:DSC_00835 or xbc:ELE36_15890 or hoh:Hoch_1299 or calh:IJ00_09070 or hsi:BOX17_13615 or vpd:VAPA_2c10810.
- GSH + 1-Nitronaphthalene-5,6-oxide <=> 1-Nitro-5-glutathionyl-6-hydroxy-5,6-dihydronaphthalene in the cytosol. 1-Nitro-5-Glutathionyl-6-Hydroxy-5,6-Dihydronaphthalene Glutathione-Lyase (Epoxide-Forming) (EC 2.5.1.18), encoded by psd:DSC_05080 or xph:XppCFBP6546_04990 or psd:DSC_09665 or bbt:BBta_6889 or ges:VT84_03795 or thes:FHQ07_08880 or abs:AZOBR_p1130155 or thi:THI_2919 or dko:I596_1564 or rbd:ALSL_1589 or xsa:SB85_03715 or pse:NH8B_1428 or reh:H16_B0522 or lez:GLE_0418 or pmex:H4W19_02965 or psd:DSC_00835 or xbc:ELE36_15890 or hoh:Hoch_1299 or calh:IJ00_09070 or hsi:BOX17_13615 or vpd:VAPA_2c10810.
- (1R,2S)-Naphthalene epoxide + GSH <=> (1R)-Hydroxy-(2R)-glutathionyl-1,2-dihydronaphthalene in the cytosol. (1R)-Hydroxy-(2R)-Glutathionyl-1,2-Dihydronaphthalene Glutathione-Lyase (Epoxide-Forming) (EC 2.5.1.18), encoded by psd:DSC_05080 or xph:XppCFBP6546_04990 or psd:DSC_09665 or bbt:BBta_6889 or ges:VT84_03795 or thes:FHQ07_08880 or abs:AZOBR_p1130155 or thi:THI_2919 or dko:I596_1564 or rbd:ALSL_1589 or xsa:SB85_03715 or pse:NH8B_1428 or reh:H16_B0522 or lez:GLE_0418 or pmex:H4W19_02965 or psd:DSC_00835 or xbc:ELE36_15890 or hoh:Hoch_1299 or calh:IJ00_09070 or hsi:BOX17_13615 or vpd:VAPA_2c10810.
- GSH + 1-Nitronaphthalene-7,8-oxide <=> 1-Nitro-7-glutathionyl-8-hydroxy-7,8-dihydronaphthalene in the cytosol. 1-Nitro-7-Glutathionyl-8-Hydroxy-7,8-Dihydronaphthalene Glutathione-Lyase (Epoxide-Forming) (EC 2.5.1.18), encoded by psd:DSC_05080 or xph:XppCFBP6546_04990 or psd:DSC_09665 or bbt:BBta_6889 or ges:VT84_03795 or thes:FHQ07_08880 or abs:AZOBR_p1130155 or thi:THI_2919 or dko:I596_1564 or rbd:ALSL_1589 or xsa:SB85_03715 or pse:NH8B_1428 or reh:H16_B0522 or lez:GLE_0418 or pmex:H4W19_02965 or psd:DSC_00835 or xbc:ELE36_15890 or hoh:Hoch_1299 or calh:IJ00_09070 or hsi:BOX17_13615 or vpd:VAPA_2c10810.
- Chloral hydrate + NADH + H+ <=> Trichloroethanol + H2O + NAD in the cytosol. Trichloroethanol:NAD+ oxidoreductase (EC 1.1.1.1), encoded by evi:Echvi_3219 or fla:SY85_15740 or xsa:SB85_12765 or stes:MG068_17490 or reh:H16_B1699.
- NNK (carcinogen) + NADPH + H+ <=> 4-(Methylnitrosamino)-1-(3-pyridyl)-1-butanol + NADP in the cytosol. carbonyl reductase (EC 1.1.1.146, 1.1.1.184, 1.3.1.20), encoded by hoh:Hoch_4302.

Genes: psd:DSC_05080, xph:XppCFBP6546_04990, psd:DSC_09665, bbt:BBta_6889, ges:VT84_03795, thes:FHQ07_08880, abs:AZOBR_p1130155, thi:THI_2919, dko:I596_1564, rbd:ALSL_1589, xsa:SB85_03715, pse:NH8B_1428, reh:H16_B0522, lez:GLE_0418, pmex:H4W19_02965, psd:DSC_00835, xbc:ELE36_15890, hoh:Hoch_1299, calh:IJ00_09070, hsi:BOX17_13615, vpd:VAPA_2c10810, evi:Echvi_3219, fla:SY85_15740, xsa:SB85_12765, stes:MG068_17490, reh:H16_B1699, hoh:Hoch_4302